A KEGG organism pathway
Organism: Paradevosia tibetensis (Prokaryotes > Bacteria > Alphaproteobacteria > Paradevosia)
Genes are placed on KEGG's reference pathway by orthology. The organism may not use every step.

Reaction sequence 1
(1) L-Glutamate => L-Glutamyl 5-phosphate. ATP + L-Glutamate <=> ADP + L-Glutamyl 5-phosphate (R00239, EC 2.7.2.11). Catalysed by glutamate 5-kinase: FNA67_19715.
(2) L-Glutamyl 5-phosphate => L-Glutamate 5-semialdehyde. L-Glutamate 5-semialdehyde + Orthophosphate + NADP+ <=> L-Glutamyl 5-phosphate + NADPH + H+ (R03313, EC 1.2.1.41). Catalysed by glutamate-5-semialdehyde dehydrogenase: FNA67_19720.
(3) L-Glutamate 5-semialdehyde <=> (S)-1-Pyrroline-5-carboxylate. L-Glutamate 5-semialdehyde <=> (S)-1-Pyrroline-5-carboxylate + H2O (R03314). Non-enzymatic.
(4) (S)-1-Pyrroline-5-carboxylate <=> L-Proline. L-Proline + NADP+ <=> (S)-1-Pyrroline-5-carboxylate + NADPH + H+ (R01251, EC 1.5.1.2). Catalysed by pyrroline-5-carboxylate reductase: FNA67_15975, FNA67_10590.

Reaction sequence 2
(1) L-Arginine => L-Ornithine. L-Arginine + H2O <=> L-Ornithine + Urea (R00551, EC 3.5.3.1). Catalysed by arginase: rocF (FNA67_18715).
(2) L-Ornithine => Putrescine. L-Ornithine <=> Putrescine + CO2 (R00670, EC 4.1.1.17). Catalysed by ornithine decarboxylase: FNA67_13205.

Reaction sequence 3
(1) L-Proline => (S)-1-Pyrroline-5-carboxylate. L-Proline + Quinone <=> (S)-1-Pyrroline-5-carboxylate + Hydroquinone (R01253, EC 1.5.5.2). Catalysed by RHH-type transcriptional regulator, proline utilization regulon repressor / proline dehydrogenase / delta 1-pyrroline-5-carboxylate dehydrogenase: putA (FNA67_01750).
(2) (S)-1-Pyrroline-5-carboxylate <=> L-Glutamate 5-semialdehyde. L-Glutamate 5-semialdehyde <=> (S)-1-Pyrroline-5-carboxylate + H2O (R03314). Non-enzymatic.
(3) L-Glutamate 5-semialdehyde => L-Glutamate. L-Glutamate 5-semialdehyde + NADP+ + H2O <=> L-Glutamate + NADPH + H+ (R13148, EC 1.2.1.88). Catalysed by RHH-type transcriptional regulator, proline utilization regulon repressor / proline dehydrogenase / delta 1-pyrroline-5-carboxylate dehydrogenase: putA.

Reaction sequence 4
(1) L-Ornithine <=> L-Glutamate 5-semialdehyde. L-Ornithine + 2-Oxoglutarate <=> L-Glutamate 5-semialdehyde + L-Glutamate (R00667, EC 2.6.1.13). Catalysed by ornithine--oxo-acid transaminase: FNA67_18720.
(2) L-Glutamate 5-semialdehyde <=> (S)-1-Pyrroline-5-carboxylate. L-Glutamate 5-semialdehyde <=> (S)-1-Pyrroline-5-carboxylate + H2O (R03314). Non-enzymatic.
(3) (S)-1-Pyrroline-5-carboxylate <=> L-Proline. L-Proline + NAD+ <=> (S)-1-Pyrroline-5-carboxylate + NADH + H+ (R01248, EC 1.5.1.2). Catalysed by pyrroline-5-carboxylate reductase: FNA67_15975, FNA67_10590. Alternatively: Reaction R01251 (FNA67_15975, FNA67_10590), as in step 4 of reaction sequence 1.
(4) L-Proline => (S)-1-Pyrroline-5-carboxylate. Reaction R01253 (putA), as in step 1 of reaction sequence 3.

Further reactions
N4-Acetylaminobutanal => 4-Acetamidobutanoate. N4-Acetylaminobutanal + NAD+ + H2O <=> 4-Acetamidobutanoate + NADH + H+ (R05050, EC 1.2.1.3). Catalysed by aldehyde dehydrogenase (NAD+): FNA67_00555, FNA67_03635.
gamma-Glutamyl-gamma-aminobutyraldehyde => 4-(L-gamma-Glutamylamino)butanoate. gamma-Glutamyl-gamma-aminobutyraldehyde + NAD+ + H2O <=> 4-(L-gamma-Glutamylamino)butanoate + NADH + H+ (R07417, EC 1.2.1.99). Catalysed by 4-(gamma-glutamylamino)butanal dehydrogenase: FNA67_07365.
gamma-Glutamyl-gamma-aminobutyraldehyde => 4-(L-gamma-Glutamylamino)butanoate. gamma-Glutamyl-gamma-aminobutyraldehyde + NADP+ + H2O <=> 4-(L-gamma-Glutamylamino)butanoate + NADPH + H+ (R07418, EC 1.2.1.99). Catalysed by 4-(gamma-glutamylamino)butanal dehydrogenase: FNA67_07365.
4-Aminobutyraldehyde => 4-Aminobutanoate. 4-Aminobutyraldehyde + NADP+ + H2O <=> 4-Aminobutanoate + NADPH + H+ (R01986, EC 1.2.1.3). Catalysed by aldehyde dehydrogenase (NAD+): FNA67_00555, FNA67_03635.
4-Aminobutyraldehyde => 4-Aminobutanoate. 4-Aminobutyraldehyde + NAD+ + H2O <=> 4-Aminobutanoate + NADH + H+ (R02549, EC 1.2.1.19, 1.2.1.3). Catalysed by aldehyde dehydrogenase (NAD+): FNA67_00555, FNA67_03635; aminobutyraldehyde dehydrogenase: FNA67_16545, FNA67_02205.
Putrescine => 4-Aminobutyraldehyde. Putrescine + Pyruvate <=> 4-Aminobutyraldehyde + L-Alanine (R08714, EC 2.6.1.113). Catalysed by putrescine---pyruvate transaminase: FNA67_07385.
Creatinine <=> Creatine. Creatinine + H2O <=> Creatine (R01884, EC 3.5.2.10). Catalysed by creatinine amidohydrolase: FNA67_21335, FNA67_05105.
Creatinine => N-Methylhydantoin. Creatinine + H2O <=> N-Methylhydantoin + Ammonia (R02922, EC 3.5.4.21). Catalysed by cytosine/creatinine deaminase: FNA67_05080.
N-Methylhydantoin <=> N-Carbamoylsarcosine. ATP + N-Methylhydantoin + 2 H2O <=> ADP + Orthophosphate + N-Carbamoylsarcosine (R03187, EC 3.5.2.14). Catalysed by N-methylhydantoinase A: FNA67_12615, FNA67_03160; N-methylhydantoinase B: FNA67_12610, FNA67_03155.
L-Glutamate 5-semialdehyde => L-Glutamate. L-Glutamate 5-semialdehyde + NAD+ + H2O <=> L-Glutamate + NADH + H+ (R00245, EC 1.2.1.88). Catalysed by RHH-type transcriptional regulator, proline utilization regulon repressor / proline dehydrogenase / delta 1-pyrroline-5-carboxylate dehydrogenase: putA.
(S)-1-Pyrroline-5-carboxylate => L-Glutamate. (S)-1-Pyrroline-5-carboxylate + NAD+ + 2 H2O <=> L-Glutamate + NADH + H+ (R00707, EC 1.2.1.88). Catalysed by RHH-type transcriptional regulator, proline utilization regulon repressor / proline dehydrogenase / delta 1-pyrroline-5-carboxylate dehydrogenase: putA.
L-1-Pyrroline-3-hydroxy-5-carboxylate => Hydroxyproline. Hydroxyproline + NAD+ <=> L-1-Pyrroline-3-hydroxy-5-carboxylate + NADH + H+ (R03291, EC 1.5.1.2). Catalysed by pyrroline-5-carboxylate reductase: FNA67_15975, FNA67_10590.
L-1-Pyrroline-3-hydroxy-5-carboxylate => Hydroxyproline. Hydroxyproline + NADP+ <=> L-1-Pyrroline-3-hydroxy-5-carboxylate + NADPH + H+ (R03293, EC 1.5.1.2). Catalysed by pyrroline-5-carboxylate reductase: FNA67_15975, FNA67_10590.
L-4-Hydroxyglutamate semialdehyde => L-erythro-4-Hydroxyglutamate. L-erythro-4-Hydroxyglutamate + NADH + H+ <=> L-4-Hydroxyglutamate semialdehyde + NAD+ + H2O (R05051, EC 1.2.1.88). Catalysed by RHH-type transcriptional regulator, proline utilization regulon repressor / proline dehydrogenase / delta 1-pyrroline-5-carboxylate dehydrogenase: putA.
L-erythro-4-Hydroxyglutamate => (4R)-4-Hydroxy-2-oxoglutarate. L-erythro-4-Hydroxyglutamate + 2-Oxoglutarate <=> (4R)-4-Hydroxy-2-oxoglutarate + L-Glutamate (R05052, EC 2.6.1.1). Catalysed by aspartate aminotransferase: FNA67_15765, FNA67_03125; aspartate aminotransferase: FNA67_00250, FNA67_04545.
L-1-Pyrroline-3-hydroxy-5-carboxylate => L-erythro-4-Hydroxyglutamate. L-1-Pyrroline-3-hydroxy-5-carboxylate + NAD+ + 2 H2O <=> L-erythro-4-Hydroxyglutamate + NADH + H+ (R04444, EC 1.2.1.88). Catalysed by RHH-type transcriptional regulator, proline utilization regulon repressor / proline dehydrogenase / delta 1-pyrroline-5-carboxylate dehydrogenase: putA.
L-1-Pyrroline-3-hydroxy-5-carboxylate => L-erythro-4-Hydroxyglutamate. L-1-Pyrroline-3-hydroxy-5-carboxylate + NADP+ + 2 H2O <=> L-erythro-4-Hydroxyglutamate + NADPH + H+ (R04445, EC 1.2.1.88). Catalysed by RHH-type transcriptional regulator, proline utilization regulon repressor / proline dehydrogenase / delta 1-pyrroline-5-carboxylate dehydrogenase: putA.
Peptide => L-Proline. Peptide + H2O <=> L-Proline + Peptide (R00135, EC 3.4.11.5). Catalysed by proline iminopeptidase: FNA67_03200, pip (FNA67_07015).
trans-3-Hydroxy-L-proline => 1-Pyrroline-2-carboxylate. trans-3-Hydroxy-L-proline <=> 1-Pyrroline-2-carboxylate + H2O (R04374, EC 4.2.1.77). Catalysed by trans-L-3-hydroxyproline dehydratase: FNA67_18755.
cis-3-Hydroxy-L-proline => 1-Pyrroline-2-carboxylate. cis-3-Hydroxy-L-proline <=> 1-Pyrroline-2-carboxylate + H2O (R11625, EC 4.2.1.171). Catalysed by cis-L-3-hydroxyproline dehydratase: FNA67_10595.

Compounds on the reference map, across all species
Peptide; S-Adenosyl-L-methionine; Pyruvate; L-Glutamate; Glyoxylate; L-Arginine; L-Ornithine; Urea; Putrescine; L-Proline; Agmatine; Sarcosine; p-Coumaroyl-CoA; Creatine; Spermidine; 4-Aminobutanoate; Feruloyl-CoA; 5-Aminopentanoate; N-Carbamoylputrescine; L-Aspartate 4-semialdehyde; Nitric oxide; 4-Aminobutyraldehyde; Guanidinoacetate; Spermine; D-Proline; Creatinine; Homocarnosine; 1,3-Diaminopropane; 4-Guanidinobutanoate; N-Carbamoylsarcosine; 5-Amino-2-oxopentanoic acid; S-Adenosylmethioninamine; Hydroxyproline; L-Glutamate 5-semialdehyde; N-Acetyl-L-glutamate 5-semialdehyde; Nopaline; Phosphocreatine; N-Methylhydantoin; 4-Guanidinobutanal; N-Acetylputrescine; 4-Acetamidobutanoate; 4-Guanidinobutanamide; Phosphoguanidinoacetate; L-Glutamyl 5-phosphate; N2-Succinyl-L-arginine; Norspermidine; N2-Succinyl-L-ornithine; 1-Pyrroline-2-carboxylate; 5-Guanidino-2-oxopentanoate; (S)-1-Pyrroline-5-carboxylate; Octopine; L-1-Pyrroline-3-hydroxy-5-carboxylate; trans-3-Hydroxy-L-proline; N-Succinyl-L-glutamate; N-Succinyl-L-glutamate 5-semialdehyde; N(omega)-Hydroxyarginine; N4-Acetylaminobutanal; L-4-Hydroxyglutamate semialdehyde; L-Arginine phosphate; (4R)-4-Hydroxy-2-oxoglutarate; L-erythro-4-Hydroxyglutamate; Feruloylputrescine; gamma-L-Glutamylputrescine; gamma-Glutamyl-gamma-aminobutyraldehyde; 4-(L-gamma-Glutamylamino)butanoate; Carboxyspermidine; Carboxynorspermidine; p-Coumaroylputrescine; cis-3-Hydroxy-L-proline

This pathway is Arginine and proline metabolism - Paradevosia tibetensis.
KEGG pathway yti00330
Class: Metabolism > Amino acid metabolism

Modules complete in this genome
Polyamine biosynthesis, arginine => ornithine => putrescine (M00134)
Proline biosynthesis, glutamate => proline (M00015)
Proline degradation, proline => glutamate (M00970)

Related pathways
Citrate cycle (TCA cycle); Arginine biosynthesis; Alanine, aspartate and glutamate metabolism; Glycine, serine and threonine metabolism; Cysteine and methionine metabolism; Lysine degradation; beta-Alanine metabolism; D-Amino acid metabolism; Glutathione metabolism; Glyoxylate and dicarboxylate metabolism; Butanoate metabolism; Pantothenate and CoA biosynthesis
